Organism: Triticum turgidum
Source: MapMan bin assignment (PLAZA 5.0)

Genes assigned to this bin (1):
- TRITD7Bv1G001780

MapMan bin: Protein homeostasis > ubiquitin-proteasome system > ubiquitin-fold protein conjugation > UFM conjugation > UFM-activating E1 protein
Identifier: 19.2.2.6.2
Parent bin: Protein homeostasis > ubiquitin-proteasome system > ubiquitin-fold protein conjugation > UFM conjugation
